Spermidine biosynthesis in Neoundibacterium parvum

Class: Amine and polyamine biosynthesis. Proteins placed by automatic annotation (unreviewed entries).

Sub-pathway: spermidine from putrescine
Step 1 of 1: spermidine synthase (EC 2.5.1.16). Genes: speE (EJN92_07335, A0A3Q9BQ47)
  S-adenosyl 3-(methylsulfanyl)propylamine + putrescine = S-methyl-5'-thioadenosine + spermidine + H(+) [RHEA:12721]
